A KEGG organism pathway
Organism: Streptomyces clavuligerus (Prokaryotes > Bacteria > Actinomycetota > Streptomyces)
Derived from the reference map by orthology, which does not show that the pathway is active here.

Reactions:
O-1-Alk-1-enyl-2-acyl-sn-glycero-3-phosphoethanolamine => 1-Alkenyl-2-acylglycerol. O-1-Alk-1-enyl-2-acyl-sn-glycero-3-phosphoethanolamine + H2O <=> 1-Alkenyl-2-acylglycerol + Ethanolamine phosphate (R07381, EC 3.1.4.3). Catalysed by phospholipase C: BB341_02570, BB341_26755.
Acylglycerone phosphate => O-Alkylglycerone phosphate. Acylglycerone phosphate + Long-chain alcohol <=> O-Alkylglycerone phosphate + Long-chain acid anion (R04311, EC 2.5.1.26). Catalysed by alkyldihydroxyacetonephosphate synthase: BB341_27855.

Name of this pathway: Ether lipid metabolism - Streptomyces clavuligerus
KEGG pathway sclf00565
Class: Metabolism > Lipid metabolism
